LPS lipid A biosynthesis in Paramesorhizobium salinisoli

Class: Bacterial outer membrane biogenesis. Proteins placed by automatic annotation (unreviewed entries).

Member: glucosamine-1-phosphate N-acetyltransferase (EC 2.3.1.157); UDP-N-acetylglucosamine diphosphorylase (EC 2.7.7.23). Genes: glmU (DUT91_08150, A0A368K4V7)
  alpha-D-glucosamine 1-phosphate + acetyl-CoA = N-acetyl-alpha-D-glucosamine 1-phosphate + CoA + H(+) [RHEA:13725]
  N-acetyl-alpha-D-glucosamine 1-phosphate + UTP + H(+) = UDP-N-acetyl-alpha-D-glucosamine + diphosphate [RHEA:13509]
Member: UDP-3-O-(3-hydroxymyristoyl)glucosamine N-acyltransferase (EC 2.3.1.191). Genes: lpxD (DUT91_08605, A0A368K4N1)
  a UDP-3-O-[(3R)-3-hydroxyacyl]-alpha-D-glucosamine + a (3R)-hydroxyacyl-[ACP] = a UDP-2-N,3-O-bis[(3R)-3-hydroxyacyl]-alpha-D-glucosamine + holo-[ACP] + H(+) [RHEA:53836]
